Phospholipid metabolism in Hirundo rustica rustica

Class: Lipid metabolism. Proteins placed by automatic annotation (unreviewed entries).

Member: phosphatidate phosphatase (EC 3.1.3.4); diacylglycerol diphosphate phosphatase (EC 3.6.1.75); 2-lysophosphatidate phosphatase (EC 3.1.3.106). Genes: DUI87_28140 (A0A3M0J3C0)
  a 1,2-diacyl-sn-glycero-3-phosphate + H2O = a 1,2-diacyl-sn-glycerol + phosphate [RHEA:27429]
  (9Z)-octadecenoyl-sn-glycero-3-phosphate + H2O = (9Z-octadecenoyl)-glycerol + phosphate [RHEA:50884]
  1,2-di-(9Z-octadecenoyl)-sn-glycero-3-phosphate + H2O = 1,2-di-(9Z-octadecenoyl)-sn-glycerol + phosphate [RHEA:43244]
  a monoacyl-sn-glycero-3-phosphate + H2O = a monoacylglycerol + phosphate [RHEA:46736]
  1,2-dihexadecanoyl-sn-glycero-3-phosphate + H2O = 1,2-dihexadecanoyl-sn-glycerol + phosphate [RHEA:43236]
  N-(9Z-octadecenoyl)-ethanolamine phosphate + H2O = N-(9Z-octadecenoyl) ethanolamine + phosphate [RHEA:62160]
  N-(octanoyl)-sphing-4-enine-1-phosphate + H2O = N-octanoylsphing-4-enine + phosphate [RHEA:62040]
  sphing-4-enine 1-phosphate + H2O = sphing-4-enine + phosphate [RHEA:27518]
  an N-acylsphing-4-enine 1-phosphate + H2O = an N-acylsphing-4-enine + phosphate [RHEA:33743]
  a 1,2-diacyl-sn-glycerol 3-diphosphate + H2O = a 1,2-diacyl-sn-glycero-3-phosphate + phosphate + H(+) [RHEA:27449]
  1-(9Z-octadecenoyl)-sn-glycero-3-phosphate + H2O = 1-(9Z-octadecenoyl)-sn-glycerol + phosphate [RHEA:39835]
  a 1-acyl-sn-glycero-3-phosphate + H2O = a 1-acyl-sn-glycerol + phosphate [RHEA:33155]
  1-hexadecanoyl-2-(9Z-octadecenoyl)-sn-glycero-3-phosphate + H2O = 1-hexadecanoyl-2-(9Z-octadecenoyl)-sn-glycerol + phosphate [RHEA:41255]
Other members. Genes: DUI87_28401 (A0A3M0J2X9), DUI87_14111 (A0A3M0K7M7), DUI87_11439 (A0A3M0KJX9), DUI87_07968 (A0A3M0KWF0)
